Organism: Beta vulgaris
Source: MapMan bin assignment (PLAZA 5.0)

Genes assigned to this bin (1):
- EL10Ac6g14928

MapMan bin: Cell cycle organisation > organelle division > plastid division > peptidoglycan system > UDP-N-acetylmuramic acid pentapeptide formation > enzyme MurE
Identifier: 13.6.1.8.2.3
Parent bin: Cell cycle organisation > organelle division > plastid division > peptidoglycan system > UDP-N-acetylmuramic acid pentapeptide formation
